Gluconeogenesis in Campylobacter hyointestinalis subsp. hyointestinalis

Class: Carbohydrate biosynthesis. Proteins placed by automatic annotation (unreviewed entries).

Member: glucose-6-phosphate isomerase (EC 5.3.1.9). Genes: pgi (ERS686654_01492, A0A0S4SF16)
  alpha-D-glucose 6-phosphate = beta-D-fructose 6-phosphate [RHEA:11816]
Member: triose-phosphate isomerase (EC 5.3.1.1). Genes: tpiA (ERS686654_01453, A0A0S4SEC2)
  D-glyceraldehyde 3-phosphate = dihydroxyacetone phosphate [RHEA:18585]
Member: phosphoenolpyruvate carboxykinase (ATP) (EC 4.1.1.49). Genes: pckA (ERS686654_01924, A0A0S4SR86)
  oxaloacetate + ATP = phosphoenolpyruvate + ADP + CO2 [RHEA:18617]
